Biosynthesis of various other secondary metabolites - Corynebacterium comes
KEGG pathway ccoe00997
Organism: Corynebacterium comes (Prokaryotes > Bacteria > Actinomycetota > Corynebacterium)
The steps and any description are KEGG's general ones. This genome's genes are matched to them by orthology.
Class: Metabolism > Biosynthesis of other secondary metabolites

[Reactions]
- Dimethylallyl diphosphate + Isopentenyl diphosphate <=> Diphosphate + Geranyl diphosphate (R01658, EC 2.5.1.1). Catalysed by geranylgeranyl diphosphate synthase, type I: CETAM_00615, CETAM_08815.
- Geranyl diphosphate + Isopentenyl diphosphate <=> Diphosphate + trans,trans-Farnesyl diphosphate (R02003, EC 2.5.1.10). Catalysed by geranylgeranyl diphosphate synthase, type I: CETAM_00615, CETAM_08815.
- trans,trans-Farnesyl diphosphate + Isopentenyl diphosphate <=> Diphosphate + Geranylgeranyl diphosphate (R02061, EC 2.5.1.29). Catalysed by geranylgeranyl diphosphate synthase, type I: CETAM_00615, CETAM_08815.
- O-Phospho-L-serine => N-[(2S)-2-Amino-2-carboxyethyl]-L-glutamate. O-Phospho-L-serine + L-Glutamate <=> N-[(2S)-2-Amino-2-carboxyethyl]-L-glutamate + Orthophosphate (R11705, EC 2.5.1.140). Catalysed by N-(2-amino-2-carboxyethyl)-L-glutamate synthase: sbnA (CETAM_05880).

[Compounds on the reference map, across all species]
Pyruvate; Acetyl-CoA; L-Glutamate; 2-Oxoglutarate; Oxaloacetate; L-Alanine; L-Lysine; L-Aspartate; L-Serine; L-Ornithine; L-Tryptophan; L-Phenylalanine; L-Tyrosine; Malonyl-CoA; D-Fructose 6-phosphate; Anthranilate; Isopentenyl diphosphate; 3-Phospho-D-glycerate; Chorismate; D-Erythrose 4-phosphate; Geranylgeranyl diphosphate; L-Aspartate 4-semialdehyde; D-Ornithine; O-Phospho-L-serine; N6-Hydroxy-L-lysine; L-2,3-Diaminopropanoate; N6-Acetyl-N6-hydroxy-L-lysine; 2-Amino-4-chloro-4-pentenoic acid; Aerobactin; 3-Amino-4-hydroxybenzoate; N2-Citryl-N6-acetyl-N6-hydroxy-L-lysine; 2-Amino-4,5-dihydroxy-6-oxo-7-(phosphooxy)heptanoate; Grixazone B; Cyclooctat-9-en-7-ol; Dihydromonacolin L acid; 3alpha-Hydroxy-3,5-dihydromonacolin L acid; Monacolin L acid; Monacolin J acid; Dihydromonacolin L-[acyl-carrier protein]; (S)-2-Methylbutanoyl-[acp]; Lovastatin acid; N-[(2S)-2-Amino-2-carboxyethyl]-L-glutamate; (2S)-3-(4-Hydroxyphenyl)-2-isocyanopropanoate; (2E)-3-(4-Hydroxyphenyl)-2-isocyanoprop-2-enoate; Cyclooctat-9-ene-5,7-diol; Cyclooctatin; 2-[(L-Alanin-3-ylcarbamoyl)methyl]-2-hydroxybutanedioate; 2-[(2-Aminoethylcarbamoyl)methyl]-2-hydroxybutanedioate; 2-[(L-Alanin-3-ylcarbamoyl)methyl]-3-(2-aminoethylcarbamoyl)-2-hydroxypropanoate; Staphyloferrin B; N5-Citryl-D-ornithine; Staphyloferrin A; 4-Chloro-L-lysine; L-Propargylglycine; gamma-L-Glutamyl-L-propargylglycine; L-gamma-Glutamyl-(3R)-L-beta-ethynylserine; L-beta-Ethynylserine; Cyclo(L-Trp-L-Phe); N-Methyl-cyclo(L-Trp-L-Phe); (-)-Ditryptophenaline; Fumiquinazoline F; Fumiquinazoline F-indoline-2',3'-diol; Fumiquinazoline A; Fumiquinazoline C; Fumiquinazoline D; Paerucumarin

[Related pathways]
- Glycolysis / Gluconeogenesis; Citrate cycle (TCA cycle); Alanine, aspartate and glutamate metabolism; Glycine, serine and threonine metabolism; Phenylalanine, tyrosine and tryptophan biosynthesis; Terpenoid backbone biosynthesis
